A KEGG organism pathway
Organism: Halyomorpha halys (brown marmorated stink bug) (Eukaryotes > Animals > Insects > other Insecta)
Derived from the reference map by orthology, which does not show that the pathway is active here.

## Reactions
  Thiamin monophosphate => Thiamine. Thiamin monophosphate + H2O <=> Thiamine + Orthophosphate (R02135, EC 3.1.3.1, 3.1.3.2). Catalysed by alkaline phosphatase: 106678605, 106679179, 106679183, 106679188, 106679189, 106679190, 106679195, 106687000, 106689484; low molecular weight phosphotyrosine protein phosphatase: 106684451.
  Thiamin diphosphate => Thiamin triphosphate. Thiamin diphosphate + ADP <=> Thiamin triphosphate + AMP (R11319, EC 2.7.4.3). Catalysed by adenylate kinase: 106687775, 106690719.
  [Enzyme]-cysteine + L-Cysteine => [Enzyme]-S-sulfanylcysteine. [Enzyme]-cysteine + L-Cysteine <=> [Enzyme]-S-sulfanylcysteine + L-Alanine (R07460, EC 2.8.1.7). Catalysed by cysteine desulfurase: Nfs1 (106689712).

Name of this pathway: Thiamine metabolism - Halyomorpha halys (brown marmorated stink bug)
KEGG pathway hhal00730
Class: Metabolism > Metabolism of cofactors and vitamins
